One subsystem of AGORA2 Aeromonas veronii TH0426, a genome-scale metabolic model of Aeromonas veronii TH0426, version 2.01: 5 reactions and 7 genes.

reaction | equation | compartment | EC | gene rule | PMID
8-amino-7-oxononanoate synthase | L-alanine + H+ + Pimeloyl-CoA <=> 8-Amino-7-oxononanoate + CO2 + CoA | cytosol | 2.3.1.47 | Aeromonas_veronii_TH0426__.RAST.CDS.3337 | -
adenosylmethionine-8-amino-7-oxononanoate transaminase | 8-Amino-7-oxononanoate + S-Adenosyl-L-methionine <=> S-Adenosyl-4-methylthio-2-oxobutanoate + 7,8-Diaminononanoate | cytosol | 2.6.1.62 | Aeromonas_veronii_TH0426__.RAST.CDS.3339 | -
dethiobiotin synthase | ATP + CO2 + 7,8-Diaminononanoate => ADP + Dethiobiotin + 3 H+ + phosphate | cytosol | 6.3.3.3 | Aeromonas_veronii_TH0426__.RAST.CDS.3335 | -
Biotin synthase | S-Adenosyl-L-methionine + Dethiobiotin + Sulfur => Biotin + 5-Deoxyadenosine + H+ + L-methionine | cytosol | 2.8.1.6 | Aeromonas_veronii_TH0426__.RAST.CDS.3338 | -
biotin-carboxyl-carrier-protein:carbon-dioxide ligase (ADP-forming) | Holocarboxylase (biotin covalent bound to Lys residue of apoC) + ATP + Bicarbonate => ADP + Carboxybiotin-carboxyl-carrier protein + H+ + phosphate | cytosol | - | unknown gene and Aeromonas_veronii_TH0426__.RAST.CDS.3917 and Aeromonas_veronii_TH0426__.RAST.CDS.3918 and Aeromonas_veronii_TH0426__.RAST.CDS.4475 | -

Genes: Aeromonas_veronii_TH0426__.RAST.CDS.3339, Aeromonas_veronii_TH0426__.RAST.CDS.3337, Aeromonas_veronii_TH0426__.RAST.CDS.3917, Aeromonas_veronii_TH0426__.RAST.CDS.3918, Aeromonas_veronii_TH0426__.RAST.CDS.4475, Aeromonas_veronii_TH0426__.RAST.CDS.3338, Aeromonas_veronii_TH0426__.RAST.CDS.3335

Subsystem: Biotin metabolism